MAPK signaling pathway - yeast - Pseudocercospora fijiensis
KEGG pathway pfj04011
Organism: Pseudocercospora fijiensis (Eukaryotes > Fungi > Ascomycetes > Dothideomycetes)
Genes are placed on KEGG's reference pathway by orthology. The organism may not use every step.
Class: Environmental Information Processing > Signal transduction

The S. cerevisiae genome encodes multiple MAP kinase orthologs. One (Fus3) mediates cellular response to peptide pheromones. Another (Kss1) permits adjustment to nutrient limiting conditions. A third (Hog1) is necessary for survival under hyperosmotic conditions. A fourth (Slt2/Mpk1) is required for repair of injuries to the cell wall. As in mammalian cells, these pathways consist of a conserved module in which three kinases phosphorylate each other in sequence. The MAPK is phosphorylated by the MAPK/ERK kinase (MAPKK/MEK), which is itself phosphorylated by a MEK kinase (MAPKKK/MEKK).

## Interactions and regulation (reference wiring, genes placed by orthology)
- MYCFIDRAFT_72527 [CSNK1] inhibits MYCFIDRAFT_119511 [STE2] and MYCFIDRAFT_137935 [STE3] by phosphorylation.
- MYCFIDRAFT_163044 [NEDD4] inhibits MYCFIDRAFT_119511 [STE2] and MYCFIDRAFT_137935 [STE3] by ubiquitination.
- MYCFIDRAFT_206708 [RGA1_2] inhibits MYCFIDRAFT_162904 [CDC42].
- MYCFIDRAFT_162904 [CDC42] activates the complex of MYCFIDRAFT_48302 [PAK1] + MYCFIDRAFT_59581 [CLA4] and MYCFIDRAFT_49427 [BNI1].
- MYCFIDRAFT_190587 [BEM1] binds MYCFIDRAFT_162904 [CDC42], the complex of MYCFIDRAFT_48302 [PAK1] + MYCFIDRAFT_59581 [CLA4] and MYCFIDRAFT_163475 [CDC24].
- MYCFIDRAFT_163475 [CDC24] activates MYCFIDRAFT_162904 [CDC42].
- MYCFIDRAFT_48302 [PAK1] activates MYCFIDRAFT_213493 [STE11] by phosphorylation.
- MYCFIDRAFT_213493 [STE11] activates MYCFIDRAFT_98666 [STE7] by phosphorylation.
- MYCFIDRAFT_98666 [STE7] activates MYCFIDRAFT_51107 [ERK] by phosphorylation.
- MYCFIDRAFT_51107 [ERK] activates MYCFIDRAFT_49427 [BNI1] and MYCFIDRAFT_215688 [STE12] by phosphorylation.
- MYCFIDRAFT_215688 [STE12] binds MYCFIDRAFT_101684 [MCM1].
- MYCFIDRAFT_130904 [STE50] binds MYCFIDRAFT_213493 [STE11].
- MYCFIDRAFT_149398 [PTP2_3] inhibits MYCFIDRAFT_51107 [ERK] by dephosphorylation.
- MYCFIDRAFT_209464 [MSG5] inhibits MYCFIDRAFT_51107 [ERK] by dephosphorylation.
- The complex of MYCFIDRAFT_49023 [GNG] + MYCFIDRAFT_88295 [GNB1] activates the complex of MYCFIDRAFT_48302 [PAK1] + MYCFIDRAFT_59581 [CLA4].
- MYCFIDRAFT_164120 [PDPK1] activates MYCFIDRAFT_104873 [PRKCA] by phosphorylation.
- MYCFIDRAFT_149398 [PTP2_3] inhibits MPS1 by dephosphorylation.
- MPS1 activates MYCFIDRAFT_72135 [RLM1] by phosphorylation.
- MPS1 activates MYCFIDRAFT_191472 [PAF1] and MYCFIDRAFT_54079 [SWI6].
- MYCFIDRAFT_191472 [PAF1] induces expression of MYCFIDRAFT_216979 [1,3-beta-glucan synthase].
- MYCFIDRAFT_72135 [RLM1] induces expression of MYCFIDRAFT_216979 [1,3-beta-glucan synthase].
- MYCFIDRAFT_209464 [MSG5] inhibits MPS1 by dephosphorylation.
- MYCFIDRAFT_128488 [WSC]/MYCFIDRAFT_191065 [WSC]/MYCFIDRAFT_214645 [WSC] activates MYCFIDRAFT_163190 [ROM1_2].
- MYCFIDRAFT_163190 [ROM1_2] activates MYCFIDRAFT_152688 [RHOA]/MYCFIDRAFT_203405 [RHOA].
- MYCFIDRAFT_152688 [RHOA]/MYCFIDRAFT_203405 [RHOA] activates MYCFIDRAFT_104873 [PRKCA] and MYCFIDRAFT_49427 [BNI1].
- MYCFIDRAFT_55590 [MKK1_2] activates MPS1 by phosphorylation.
- MYCFIDRAFT_54079 [SWI6] induces expression of MYCFIDRAFT_216979 [1,3-beta-glucan synthase].
- MYCFIDRAFT_152758 [SHO1] activates MYCFIDRAFT_162904 [CDC42].
- MYCFIDRAFT_152758 [SHO1] binds MYCFIDRAFT_213493 [STE11], MYCFIDRAFT_130904 [STE50] and MYCFIDRAFT_107948 [PBS2].
- MYCFIDRAFT_162904 [CDC42] activates the complex of MYCFIDRAFT_59581 [CLA4] + MYCFIDRAFT_48302 [PAK1].
- MYCFIDRAFT_162904 [CDC42] binds MYCFIDRAFT_130904 [STE50].
- The complex of MYCFIDRAFT_59581 [CLA4] + MYCFIDRAFT_48302 [PAK1] activates MYCFIDRAFT_213493 [STE11] by phosphorylation.
- MYCFIDRAFT_213493 [STE11] activates MYCFIDRAFT_107948 [PBS2] by phosphorylation.
- MYCFIDRAFT_107948 [PBS2] activates MYCFIDRAFT_60280 [P38] by phosphorylation.
- MYCFIDRAFT_60280 [P38] inhibits MYCFIDRAFT_97819 [SKO1] and the complex of MYCFIDRAFT_94287 [HSL1] + MYCFIDRAFT_58569 [PRMT5] by phosphorylation.
- MYCFIDRAFT_97819 [SKO1] activates the complex of MYCFIDRAFT_149523 [SSN6] + MYCFIDRAFT_215421 [TUP1].
- The complex of MYCFIDRAFT_94287 [HSL1] + MYCFIDRAFT_58569 [PRMT5] inhibits MYCFIDRAFT_114448 [SWE1].
- MYCFIDRAFT_114448 [SWE1] inhibits the complex of CDC2 + MYCFIDRAFT_86001 [CLB2] by phosphorylation.
- MYCFIDRAFT_203558 [OPY2] binds MYCFIDRAFT_130904 [STE50].
- MYCFIDRAFT_216871 [SLN1]/MYCFIDRAFT_58316 [SLN1] activates MYCFIDRAFT_184978 [YPD1] by phosphorylation.
- MYCFIDRAFT_184978 [YPD1] inhibits MYCFIDRAFT_202905 [SSK1] by phosphorylation.
- MYCFIDRAFT_202905 [SSK1] activates MYCFIDRAFT_205721 [SSK2] by phosphorylation.
- MYCFIDRAFT_205721 [SSK2] activates MYCFIDRAFT_107948 [PBS2] by phosphorylation.
- MYCFIDRAFT_98471 [PTC1] inhibits MYCFIDRAFT_60280 [P38] by dephosphorylation.
- MYCFIDRAFT_149398 [PTP2_3] inhibits MYCFIDRAFT_60280 [P38] by dephosphorylation.
- MYCFIDRAFT_152758 [SHO1] activates MYCFIDRAFT_163475 [CDC24].
- MYCFIDRAFT_162904 [CDC42] activates MYCFIDRAFT_48302 [PAK1] and MYCFIDRAFT_51315 [YWHAE]/MYCFIDRAFT_87869 [YWHAE].
- MYCFIDRAFT_51315 [YWHAE]/MYCFIDRAFT_87869 [YWHAE] activates MYCFIDRAFT_48302 [PAK1].
- MYCFIDRAFT_130904 [STE50] activates MYCFIDRAFT_213493 [STE11].
- MYCFIDRAFT_203558 [OPY2] activates MYCFIDRAFT_130904 [STE50].

## Genes
- MYCFIDRAFT_119511: hypothetical protein [K11213]
- MYCFIDRAFT_137935: mating-type factor pheromone receptor [K04627]
- MYCFIDRAFT_72527: hypothetical protein [K02218; EC 2.7.11.1]
- MYCFIDRAFT_163044: hypothetical protein [K10591; EC 2.3.2.26]
- MYCFIDRAFT_88295: g-protein beta subunit-like protein [K04536]
- MYCFIDRAFT_49023: hypothetical protein [K07973]
- MYCFIDRAFT_152497: hypothetical protein [K19838]
- MYCFIDRAFT_163475: hypothetical protein [K11236]
- MYCFIDRAFT_162904: hypothetical protein [K04393]
- MYCFIDRAFT_206708: hypothetical protein [K19839]
- MYCFIDRAFT_190587: hypothetical protein [K11237]
- MYCFIDRAFT_48302: hypothetical protein [K04409; EC 2.7.11.1]
- MYCFIDRAFT_59581: hypothetical protein [K19833; EC 2.7.11.1]
- MYCFIDRAFT_49427: hypothetical protein [K11238]
- MYCFIDRAFT_213493: hypothetical protein [K11228; EC 2.7.11.25]
- MYCFIDRAFT_130904: hypothetical protein [K19841]
- MYCFIDRAFT_98666: hypothetical protein [K11226; EC 2.7.12.2]
- MYCFIDRAFT_51107: MAP kinase [K04371; EC 2.7.11.24]
- MYCFIDRAFT_149398: hypothetical protein [K19806; EC 3.1.3.48]
- MYCFIDRAFT_209464: hypothetical protein [K11240; EC 3.1.3.48]
- MYCFIDRAFT_215688: hypothetical protein [K11215]
- MYCFIDRAFT_101684: hypothetical protein [K12412]
- CDC2 (MYCFIDRAFT_62878): cell division control protein 2 [K04563; EC 2.7.11.22]
- MYCFIDRAFT_128488: hypothetical protein [K11244]
- MYCFIDRAFT_191065: hypothetical protein [K11244]
- MYCFIDRAFT_214645: hypothetical protein [K11244]
- MYCFIDRAFT_163190: hypothetical protein [K19842]
- MYCFIDRAFT_204445: hypothetical protein [K00888; EC 2.7.1.67]
- MYCFIDRAFT_106686: hypothetical protein [K00889; EC 2.7.1.68]
- MYCFIDRAFT_152688: hypothetical protein [K04513]
- MYCFIDRAFT_203405: hypothetical protein [K04513]
- MYCFIDRAFT_104873: hypothetical protein [K02677; EC 2.7.11.13]
- MYCFIDRAFT_164120: hypothetical protein [K06276; EC 2.7.11.1]
- MYCFIDRAFT_55590: hypothetical protein [K08294; EC 2.7.12.2]
- MPS1 (MYCFIDRAFT_61036): mitogen-activated protein kinase [K04464; EC 2.7.11.24]
- MYCFIDRAFT_72135: hypothetical protein [K09265]
- MYCFIDRAFT_216979: glycosyltransferase family 48 protein [K00706; EC 2.4.1.34]
- MYCFIDRAFT_191472: hypothetical protein [K15174]
- MYCFIDRAFT_54079: hypothetical protein [K06648]
- MYCFIDRAFT_86001: hypothetical protein [K23469]
- MYCFIDRAFT_152758: hypothetical protein [K11246]
- MYCFIDRAFT_203558: hypothetical protein [K19850]
- MYCFIDRAFT_216871: hypothetical protein [K11231; EC 2.7.13.3]
- MYCFIDRAFT_58316: hypothetical protein [K11231; EC 2.7.13.3]
- MYCFIDRAFT_184978: hypothetical protein [K11232]
- MYCFIDRAFT_202905: hypothetical protein [K11233]
- MYCFIDRAFT_205721: MAP kinase [K11230; EC 2.7.11.25]
- MYCFIDRAFT_107948: hypothetical protein [K11227; EC 2.7.12.2]
- MYCFIDRAFT_60280: mitogen-activated protein kinase [K04441; EC 2.7.11.24]
- MYCFIDRAFT_98471: hypothetical protein [K19704; EC 3.1.3.16]
- MYCFIDRAFT_212044: hypothetical protein [K00006; EC 1.1.1.8]
- MYCFIDRAFT_167175: hypothetical protein [K03781; EC 1.11.1.6]
- MYCFIDRAFT_44372: hypothetical protein [K03781; EC 1.11.1.6]
- MYCFIDRAFT_71609: hypothetical protein [K03781; EC 1.11.1.6]
- MYCFIDRAFT_97819: hypothetical protein [K09051]
- MYCFIDRAFT_149523: hypothetical protein [K06665]
- MYCFIDRAFT_215421: hypothetical protein [K06666]
- MYCFIDRAFT_94287: hypothetical protein [K02515; EC 2.7.11.-]
- MYCFIDRAFT_58569: hypothetical protein [K02516; EC 2.1.1.320]
- MYCFIDRAFT_114448: hypothetical protein [K03114; EC 2.7.11.1]
- MYCFIDRAFT_51315: hypothetical protein [K06630]
- MYCFIDRAFT_87869: hypothetical protein [K06630]
